EMBL GEMs Neptunomonas qingdaonensis CGMCC 1 10971: Glycine, serine, alanine, and threonine metabolism
Organism: Neptunomonas qingdaonensis CGMCC 1 10971
4 reactions and 4 genes.
The model file names no subsystems; reactions are grouped by the subsystem or pathway that their identifiers have in BiGG, VMH, KEGG or MetaCyc, so a group may be only a fragment of its pathway.

- L-2-Amino-3-oxobutanoate + Coenzyme A → Acetyl-CoA + Glycine in the cytosol. Glycine C acetyltransferase  irreversible (EC 2.3.1.37), encoded by WP_090730307.1.
- L-Homoserine + Nicotinamide adenine dinucleotide ⇌ L-Aspartate 4-semialdehyde + H+ + Nicotinamide adenine dinucleotide - reduced in the cytosol. HSDx (EC 1.1.1.3), encoded by WP_090724057.1.
- L-Allo-threonine → Acetaldehyde + Glycine in the cytosol. L-allo-Threonine Aldolase (EC 4.1.2.5), encoded by WP_090723793.1.
- L-Threonine → Acetaldehyde + Glycine in the cytosol. Threonine aldolase (EC 4.1.2.5), encoded by WP_090723793.1 or WP_090727102.1.